# Apoptosis - multiple species - Papilio polytes (common Mormon)
KEGG pathway ppot04215
Organism: Papilio polytes (common Mormon) (Eukaryotes > Animals > Insects > Lepidoptera)
The steps and any description are KEGG's general ones. This genome's genes are matched to them by orthology.
Class: Cellular Processes > Cell growth and death

[Interactions and regulation (reference wiring, genes placed by orthology)]
  Fadd activates Dredd.
  Dredd activates ICE/Caspase1.
  HtrA2 inhibits Diap2/Det.
  Diap2/Det inhibits ICE/Caspase1.
  Septin4 inhibits Diap2/Det.
  106110757 [CYC] activates Apaf-1.
  bsk indirectly activates Apaf-1.
  Apaf-1 activates Dronc.
  Dronc activates ICE/Caspase1 and Casp-4.
  Buffy indirectly inhibits Apaf-1.

[Genes]
  Fadd (106105505): fas-associated death domain protein isoform X1 [K02373]
  Dredd (106109353): uncharacterized protein LOC106109353 [K04398; EC 3.4.22.61]
  ICE (106099858): caspase-3-like [K04397; EC 3.4.22.60]
  Caspase1 (106109364): caspase-1 [K04397; EC 3.4.22.60]
  106110757: cytochrome c [K08738]
  Apaf-1 (106103143): uncharacterized protein LOC106103143 [K02084]
  HtrA2 (106110637): serine protease HTRA2, mitochondrial-like [K08669; EC 3.4.21.108]
  Septin4 (106108655): septin-2 isoform X1 [K16943]
  Diap2 (106103068): E3 ubiquitin-protein ligase XIAP [K16060]
  Det (106109732): baculoviral IAP repeat-containing protein 5 [K08731]
  bsk (106105079): stress-activated protein kinase JNK [K04440; EC 2.7.11.24]
  Dronc (106105248): caspase Nc [K20009; EC 3.4.22.-]
  Casp-4 (106108251): caspase-6-like [K20008; EC 3.4.22.-]
  Buffy (106099448): uncharacterized protein LOC106099448 [K20017]
  Atg6 (106108755): beclin-1-like protein [K08334]
  Bruce (106110419): LOW QUALITY PROTEIN: baculoviral IAP repeat-containing protein 6 [K10586; EC 2.3.2.23]
